One subsystem of AGORA2 Citrobacter freundii FDAARGOS 73, a genome-scale metabolic model of Citrobacter freundii FDAARGOS 73, version 2.01: 24 reactions and 42 genes.

1. 2-Oxogluterate synthase, EC 1.2.4.2, 1.8.1.4, 2.3.1.61
   CO2 + NADH + Succinyl-CoA -> 2-Oxoglutarate + CoA + NAD+  (cytosol)
   Genes: Citrobacter_freundii_FDAARGOS_73__.RAST.CDS.829 or Citrobacter_freundii_FDAARGOS_73__.RAST.CDS.830
   MetaNetX MNXR595

2. alcohol dehydrogenase (glycerol), EC 1.1.1.1
   D-Glyceraldehyde + H+ + NADH <-> Glycerol + NAD+  (cytosol)
   Genes: Citrobacter_freundii_FDAARGOS_73__.RAST.CDS.4873 or Citrobacter_freundii_FDAARGOS_73__.RAST.CDS.1783 or Citrobacter_freundii_FDAARGOS_73__.RAST.CDS.4170 or Citrobacter_freundii_FDAARGOS_73__.RAST.CDS.1878
   MetaNetX MNXR68334

3. Lactaldehyde Dehydrogenase, EC 1.2.1.22
   H2O + (S)-lactaldehyde + NAD+ -> 2 H+ + L-lactate + NADH  (cytosol)
   Genes: Citrobacter_freundii_FDAARGOS_73__.RAST.CDS.4169 or Citrobacter_freundii_FDAARGOS_73__.RAST.CDS.4464 or Citrobacter_freundii_FDAARGOS_73__.RAST.CDS.1751
   Rhea 14280; KEGG R01446; MetaNetX MNXR101018

4. L-Lactate dehydrogenase, irreversible
   2 Ferricytochrome c + L-lactate -> 2 Ferrocytochrome C + 2 H+ + Pyruvate  (cytosol)
   Genes: Citrobacter_freundii_FDAARGOS_73__.RAST.CDS.4184

5. D-Lactate Dehydrogenase, EC 1.1.1.28
   D-lactate + NAD+ <-> H+ + NADH + Pyruvate  (cytosol)
   Genes: Citrobacter_freundii_FDAARGOS_73__.RAST.CDS.2424 or Citrobacter_freundii_FDAARGOS_73__.RAST.CDS.1761
   Rhea 16372; KEGG R00704; MetaNetX MNXR101037

6. pyruvate formate lyase, EC 2.3.1.54
   CoA + Pyruvate -> Acetyl-CoA + Formate  (cytosol)
   Genes: (Citrobacter_freundii_FDAARGOS_73__.RAST.CDS.936 or Citrobacter_freundii_FDAARGOS_73__.RAST.CDS.1000 or Citrobacter_freundii_FDAARGOS_73__.RAST.CDS.3108 or Citrobacter_freundii_FDAARGOS_73__.RAST.CDS.2854 or Citrobacter_freundii_FDAARGOS_73__.RAST.CDS.3734) or (Citrobacter_freundii_FDAARGOS_73__.RAST.CDS.999 or Citrobacter_freundii_FDAARGOS_73__.RAST.CDS.3109 or Citrobacter_freundii_FDAARGOS_73__.RAST.CDS.937)
   MetaNetX MNXR4175

7. acetaldehyde dehydrogenase (acetylating), EC 1.2.1.10
   Acetaldehyde + CoA + NAD+ <-> Acetyl-CoA + H+ + NADH  (cytosol)
   Genes: Citrobacter_freundii_FDAARGOS_73__.RAST.CDS.1878 or Citrobacter_freundii_FDAARGOS_73__.RAST.CDS.2724
   MetaNetX MNXR353

8. Acetyl-CoA:carbon-dioxide ligase (ADP-forming), EC 6.4.1.2
   Acetyl-CoA + Carboxybiotin-carboxyl-carrier protein -> Holocarboxylase (biotin covalent bound to Lys residue of apoC) + Malonyl-CoA  (cytosol)
   Genes: Citrobacter_freundii_FDAARGOS_73__.RAST.CDS.2623 and Citrobacter_freundii_FDAARGOS_73__.RAST.CDS.280
   MetaNetX MNXR48676

9. Pyruvate-flavodoxin oxidoreductase (EC 1.2.7.-), EC 1.2.7.1
   Acetyl-CoA + CO2 + Reduced ferredoxin <-> CoA + Oxidized ferredoxin + H+ + Pyruvate  (cytosol)
   Genes: Citrobacter_freundii_FDAARGOS_73__.RAST.CDS.1764
   MetaNetX MNXR84837

10. pyruvate oxidase, EC 1.2.2.2
   H2O + Pyruvate + Ubiquinone-8 -> Acetate + CO2 + Ubiquinol-8  (cytosol)
   Genes: Citrobacter_freundii_FDAARGOS_73__.RAST.CDS.2384
   MetaNetX MNXR55841

11. acetate kinase, EC 2.7.2.1
   Acetate + ATP <-> Acetyl phosphate + ADP  (cytosol)
   Genes: Citrobacter_freundii_FDAARGOS_73__.RAST.CDS.3735 or Citrobacter_freundii_FDAARGOS_73__.RAST.CDS.2600
   MetaNetX MNXR390

12. acylphosphatase (2), EC 3.6.1.7
   Acetyl phosphate + H2O -> Acetate + H+ + phosphate  (cytosol)
   Genes: Citrobacter_freundii_FDAARGOS_73__.RAST.CDS.1057
   MetaNetX MNXR461

13. phosphotransacetylase, EC 2.3.1.8
   Acetyl-CoA + phosphate <-> Acetyl phosphate + CoA  (cytosol)
   Genes: Citrobacter_freundii_FDAARGOS_73__.RAST.CDS.2601
   MetaNetX MNXR4502

14. pyruvate decarboxylase, EC 4.1.1.1
   H+ + Pyruvate -> Acetaldehyde + CO2  (cytosol)
   Genes: Citrobacter_freundii_FDAARGOS_73__.RAST.CDS.2675
   MetaNetX MNXR4550

15. L-Lactate dehydrogenase (ubiquinone), EC 1.1.2.3
   L-lactate + Ubiquinone-8 -> Pyruvate + Ubiquinol-8  (cytosol)
   Genes: Citrobacter_freundii_FDAARGOS_73__.RAST.CDS.4184
   MetaNetX MNXR55668

16. L-Lactate dehydrogenase (menaquinone), EC 1.1.2.3
   L-lactate + Menaquinone 8 -> Menaquinol 8 + Pyruvate  (cytosol)
   Genes: Citrobacter_freundii_FDAARGOS_73__.RAST.CDS.4184
   MetaNetX MNXR69304

17. Malic Enzyme (NADP), EC 1.1.1.40
   L-malate + NADP+ -> CO2 + NADPH + Pyruvate  (cytosol)
   Genes: Citrobacter_freundii_FDAARGOS_73__.RAST.CDS.2732
   Rhea 18256; KEGG R00216; MetaNetX MNXR101443

18. phosphoenolpyruvate carboxylase, reversible, EC 4.1.1.31
   H+ + Oxaloacetate + phosphate <-> CO2 + H2O + Phosphoenolpyruvate  (cytosol)
   Genes: Citrobacter_freundii_FDAARGOS_73__.RAST.CDS.4527
   MetaNetX MNXR4381

19. Dihydroxyacetone phosphotransferase, EC 2.7.1.121
   glycerone + Phosphoenolpyruvate -> Dihydroxyacetone phosphate + Pyruvate  (cytosol)
   Genes: (Citrobacter_freundii_FDAARGOS_73__.RAST.CDS.5334 or Citrobacter_freundii_FDAARGOS_73__.RAST.CDS.1937) or (Citrobacter_freundii_FDAARGOS_73__.RAST.CDS.1937 or Citrobacter_freundii_FDAARGOS_73__.RAST.CDS.5334) or (Citrobacter_freundii_FDAARGOS_73__.RAST.CDS.5334 or Citrobacter_freundii_FDAARGOS_73__.RAST.CDS.1937) or (Citrobacter_freundii_FDAARGOS_73__.RAST.CDS.1936 or Citrobacter_freundii_FDAARGOS_73__.RAST.CDS.5333) or (Citrobacter_freundii_FDAARGOS_73__.RAST.CDS.1937 or Citrobacter_freundii_FDAARGOS_73__.RAST.CDS.5334) or (Citrobacter_freundii_FDAARGOS_73__.RAST.CDS.1935 or Citrobacter_freundii_FDAARGOS_73__.RAST.CDS.5332)
   MetaNetX MNXR1539

20. Methylglyoxal Synthase, EC 4.2.3.3
   Dihydroxyacetone phosphate -> methylglyoxal + phosphate  (cytosol)
   Genes: Citrobacter_freundii_FDAARGOS_73__.RAST.CDS.1052
   Rhea 17940; KEGG R01016; MetaNetX MNXR101551

21. Lactoylglutathione Lyase, EC 4.4.1.5
   Reduced glutathione + methylglyoxal -> (R)-S-lactoylglutathionate(1-)  (cytosol)
   Genes: Citrobacter_freundii_FDAARGOS_73__.RAST.CDS.1505 or Citrobacter_freundii_FDAARGOS_73__.RAST.CDS.5113
   Rhea 19072; KEGG R02530; MetaNetX MNXR100355

22. Hydroxyacylglutathione Hydrolase, EC 3.1.2.6
   H2O + (R)-S-lactoylglutathionate(1-) -> Reduced glutathione + H+ + D-lactate  (cytosol)
   Genes: Citrobacter_freundii_FDAARGOS_73__.RAST.CDS.302
   Rhea 25248; KEGG R01736; MetaNetX MNXR100353

23. D-Lactate dehydrogenase irreversible, EC 1.1.2.4, 1.1.2.5
   2 Ferricytochrome c + D-lactate -> 2 Ferrocytochrome C + 2 H+ + Pyruvate  (cytosol)
   Genes: Citrobacter_freundii_FDAARGOS_73__.RAST.CDS.1761 or Citrobacter_freundii_FDAARGOS_73__.RAST.CDS.2424
   MetaNetX MNXR68632

24. D-lactate dehydrogenase, EC 1.1.2.4
   D-lactate + Ubiquinone-8 -> Pyruvate + Ubiquinol-8  (cytosol)
   Genes: Citrobacter_freundii_FDAARGOS_73__.RAST.CDS.2424 or Citrobacter_freundii_FDAARGOS_73__.RAST.CDS.1761
   MetaNetX MNXR69308

Genes: Citrobacter_freundii_FDAARGOS_73__.RAST.CDS.1878, Citrobacter_freundii_FDAARGOS_73__.RAST.CDS.2724, Citrobacter_freundii_FDAARGOS_73__.RAST.CDS.2623, Citrobacter_freundii_FDAARGOS_73__.RAST.CDS.280, Citrobacter_freundii_FDAARGOS_73__.RAST.CDS.3735, Citrobacter_freundii_FDAARGOS_73__.RAST.CDS.2600, Citrobacter_freundii_FDAARGOS_73__.RAST.CDS.1057, Citrobacter_freundii_FDAARGOS_73__.RAST.CDS.829, Citrobacter_freundii_FDAARGOS_73__.RAST.CDS.830, Citrobacter_freundii_FDAARGOS_73__.RAST.CDS.4873, Citrobacter_freundii_FDAARGOS_73__.RAST.CDS.1783, Citrobacter_freundii_FDAARGOS_73__.RAST.CDS.4170, Citrobacter_freundii_FDAARGOS_73__.RAST.CDS.5334, Citrobacter_freundii_FDAARGOS_73__.RAST.CDS.1937, Citrobacter_freundii_FDAARGOS_73__.RAST.CDS.1936, Citrobacter_freundii_FDAARGOS_73__.RAST.CDS.5333, Citrobacter_freundii_FDAARGOS_73__.RAST.CDS.1935, Citrobacter_freundii_FDAARGOS_73__.RAST.CDS.5332, Citrobacter_freundii_FDAARGOS_73__.RAST.CDS.1761, Citrobacter_freundii_FDAARGOS_73__.RAST.CDS.2424, Citrobacter_freundii_FDAARGOS_73__.RAST.CDS.302, Citrobacter_freundii_FDAARGOS_73__.RAST.CDS.4169, Citrobacter_freundii_FDAARGOS_73__.RAST.CDS.4464, Citrobacter_freundii_FDAARGOS_73__.RAST.CDS.1751, Citrobacter_freundii_FDAARGOS_73__.RAST.CDS.1505, Citrobacter_freundii_FDAARGOS_73__.RAST.CDS.5113, Citrobacter_freundii_FDAARGOS_73__.RAST.CDS.4184, Citrobacter_freundii_FDAARGOS_73__.RAST.CDS.2732, Citrobacter_freundii_FDAARGOS_73__.RAST.CDS.1052, Citrobacter_freundii_FDAARGOS_73__.RAST.CDS.936, Citrobacter_freundii_FDAARGOS_73__.RAST.CDS.1000, Citrobacter_freundii_FDAARGOS_73__.RAST.CDS.3108, Citrobacter_freundii_FDAARGOS_73__.RAST.CDS.2854, Citrobacter_freundii_FDAARGOS_73__.RAST.CDS.3734, Citrobacter_freundii_FDAARGOS_73__.RAST.CDS.999, Citrobacter_freundii_FDAARGOS_73__.RAST.CDS.3109, Citrobacter_freundii_FDAARGOS_73__.RAST.CDS.937, Citrobacter_freundii_FDAARGOS_73__.RAST.CDS.1764, Citrobacter_freundii_FDAARGOS_73__.RAST.CDS.2384, Citrobacter_freundii_FDAARGOS_73__.RAST.CDS.4527, Citrobacter_freundii_FDAARGOS_73__.RAST.CDS.2601, Citrobacter_freundii_FDAARGOS_73__.RAST.CDS.2675

Subsystem: Pyruvate metabolism